Organism: Pseudoxanthomonas indica. Proteins placed by automatic annotation (unreviewed entries).

Sub-pathway: ppGpp from GDP
Step 1 of 1: guanosine-3',5'-bis(diphosphate) 3'-diphosphatase (EC 3.1.7.2). Genes: SAMN06296058_1096 (A0A1T5JUK3)
  guanosine 3',5'-bis(diphosphate) + H2O = GDP + diphosphate + H(+) [RHEA:14253]

Pathway: ppGpp biosynthesis (purine metabolism) in Pseudoxanthomonas indica.
